GDP-alpha-D-mannose biosynthesis in Aeromicrobium choanae

Class: Nucleotide-sugar biosynthesis. Proteins placed by automatic annotation (unreviewed entries).

Other members. Genes: SAMN06295964_1298 (A0A1T4YX78)
